L-proline biosynthesis in Sphingorhabdus pulchriflava

Class: Amino-acid biosynthesis. Proteins placed by automatic annotation (unreviewed entries).

Sub-pathway: L-glutamate 5-semialdehyde from L-glutamate
Step 1 of 2: glutamate 5-kinase (EC 2.7.2.11). Genes: proB (DXH95_11575, A0A371B577)
  L-glutamate + ATP = L-glutamyl 5-phosphate + ADP [RHEA:14877]
Step 2 of 2: glutamate-5-semialdehyde dehydrogenase (EC 1.2.1.41). Genes: proA (DXH95_12255, A0A371B546)
  L-glutamate 5-semialdehyde + phosphate + NADP(+) = L-glutamyl 5-phosphate + NADPH + H(+) [RHEA:19541]

Sub-pathway: L-proline from L-glutamate 5-semialdehyde
Step 1 of 1: pyrroline-5-carboxylate reductase (EC 1.5.1.2). Genes: proC (DXH95_11115, A0A371B4S1)
  L-proline + NADP(+) = (S)-1-pyrroline-5-carboxylate + NADPH + 2 H(+) [RHEA:14109]
  L-proline + NAD(+) = (S)-1-pyrroline-5-carboxylate + NADH + 2 H(+) [RHEA:14105]
